crepenynate biosynthesis

Organism: Ricinus communis
Source: CastorbeanCyc enzyme list, placed on PMN pathways by enzyme name (computationally predicted pathway/genome database)

Identifier: PWY-6013
Synonyms: crepenynic acid biosynthesis
Pathway class: Fatty Acid Containing acetylenic bond Biosynthesis; Polyunsaturated Fatty Acid Biosynthesis
Expected taxonomic range: Fungi; Viridiplantae
Expected taxonomic range: Viridiplantae
References: PMID 9572738

Summary (from the reference record of this pathway):
Crepenynic acid is an unusual fatty acid containing a triple bond, acetylenic bond. It was found in high concentration (70%) in Crepis alpina seed oil. Crepenynic acid can be converted by alkali isomerization to 8,10,12-octadecatrienoic acid and C18 cyclohexadiene monocarboxylic acid, which are valuable in high quality coatings lubricants production.

Reactions in order:
1. linoleate + dioxygen + a reduced two electron carrier => crepenynate + H2O + an oxidized electron carrier (EC 1.14.99.33; 1.14.99.33-RXN)
   enzyme: linoleate 12-acetylenase, encoded by 28176.T000013

Genes (1): 28176.T000013
